Ubiquinone and other terpenoid-quinone biosynthesis - Trichomycterus rosablanca
KEGG pathway trn00130
Organism: Trichomycterus rosablanca (Eukaryotes > Animals > Fishes > Siluriformes)
Projected from a reference pathway through KEGG orthologs, so not all of it need apply to this organism.
Class: Metabolism > Metabolism of cofactors and vitamins

[Ubiquinone biosynthesis, eukaryotes, 4-hydroxybenzoate + polyprenyl-PP => ubiquinone (module M00128, complete in this genome)]
1. 4-Hydroxybenzoate + all-trans-Polyprenyl diphosphate => 4-Hydroxy-3-polyprenylbenzoate. all-trans-Polyprenyl diphosphate + 4-Hydroxybenzoate <=> 4-Hydroxy-3-polyprenylbenzoate + Diphosphate (R05000, EC 2.5.1.39). Catalysed by 4-hydroxybenzoate polyprenyltransferase: coq2 (134335149).
2. 4-Hydroxy-3-polyprenylbenzoate => 3,4-Dihydroxy-5-polyprenylbenzoate. 4-Hydroxy-3-polyprenylbenzoate + 2 Reduced [2Fe-2S] ferredoxin + Oxygen + 2 H+ <=> 3,4-Dihydroxy-5-polyprenylbenzoate + 2 Oxidized [2Fe-2S] ferredoxin + H2O (R08770, EC 1.14.15.45). Catalysed by 4-hydroxy-3-polyprenylbenzoate 5-hydroxylase / 2-methoxy-6-polyprenylphenol 4-hydroxylase: coq6 (134325444).
3. 3,4-Dihydroxy-5-polyprenylbenzoate => 3-Methoxy-4-hydroxy-5-polyprenylbenzoate. 3,4-Dihydroxy-5-polyprenylbenzoate + S-Adenosyl-L-methionine <=> 3-Methoxy-4-hydroxy-5-polyprenylbenzoate + S-Adenosyl-L-homocysteine (R08771, EC 2.1.1.114). Catalysed by polyprenyldihydroxybenzoate methyltransferase / 3-demethylubiquinol 3-O-methyltransferase: coq3 (134305882).
4. 3-Methoxy-4-hydroxy-5-polyprenylbenzoate => 2-Polyprenyl-6-methoxyphenol. 3-Methoxy-4-hydroxy-5-polyprenylbenzoate <=> 2-Polyprenyl-6-methoxyphenol + CO2 (R08772, EC 4.1.1.130). Catalysed by 4-hydroxy-3-methoxy-5-polyprenylbenzoate decarboxylase: coq4 (134303608).
5. 2-Polyprenyl-6-methoxyphenol => 2-Methoxy-6-all-trans-polyprenyl-1,4-benzoquinol. 2-Polyprenyl-6-methoxyphenol + 2 Reduced [2Fe-2S] ferredoxin + Oxygen + 2 H+ <=> 2-Methoxy-6-all-trans-polyprenyl-1,4-benzoquinol + 2 Oxidized [2Fe-2S] ferredoxin + H2O (R13426, EC 1.14.15.46). Catalysed by 4-hydroxy-3-polyprenylbenzoate 5-hydroxylase / 2-methoxy-6-polyprenylphenol 4-hydroxylase: coq6.
6. 2-Methoxy-6-all-trans-polyprenyl-1,4-benzoquinol => 5-Methoxy-2-methyl-3-(all-trans-polyprenyl)benzene-1,4-diol. S-Adenosyl-L-methionine + 2-Methoxy-6-all-trans-polyprenyl-1,4-benzoquinol <=> S-Adenosyl-L-homocysteine + 5-Methoxy-2-methyl-3-(all-trans-polyprenyl)benzene-1,4-diol (R09737, EC 2.1.1.201). Catalysed by 2-methoxy-6-polyprenyl-1,4-benzoquinol methylase: coq5 (134335690).
7. 5-Methoxy-2-methyl-3-(all-trans-polyprenyl)benzene-1,4-diol <=> 2-Polyprenyl-3-methyl-6-methoxy-1,4-benzoquinone. Reaction R13456. No gene is listed for this step.
8. 2-Polyprenyl-3-methyl-6-methoxy-1,4-benzoquinone => 2-Polyprenyl-3-methyl-5-hydroxy-6-methoxy-1,4-benzoquinone. 2-Polyprenyl-3-methyl-6-methoxy-1,4-benzoquinone + NADH + Oxygen <=> 2-Polyprenyl-3-methyl-5-hydroxy-6-methoxy-1,4-benzoquinone + NAD+ + H2O (R13408, EC 1.14.13.253). Catalysed by 3-demethoxyubiquinone 3-hydroxylase (NADH): coq7 (134316497).
9. 2-Polyprenyl-3-methyl-5-hydroxy-6-methoxy-1,4-benzoquinone <=> Ubiquinone. 2-Polyprenyl-3-methyl-5-hydroxy-6-methoxy-1,4-benzoquinone + S-Adenosyl-L-methionine <=> Ubiquinone + S-Adenosyl-L-homocysteine (R08781, EC 2.1.1.64). Catalysed by polyprenyldihydroxybenzoate methyltransferase / 3-demethylubiquinol 3-O-methyltransferase: coq3.

[Further reactions]
5-Methoxy-2-methyl-3-(all-trans-polyprenyl)benzene-1,4-diol => 3-Demethylubiquinol. 5-Methoxy-2-methyl-3-(all-trans-polyprenyl)benzene-1,4-diol + Reduced acceptor + Oxygen <=> 3-Demethylubiquinol + Acceptor + H2O (R12067, EC 1.14.99.60). Catalysed by 3-demethoxyubiquinol 3-hydroxylase: coq7.
Phylloquinol => Vitamin K1 epoxide. Gla protein + Vitamin K1 epoxide + H2O <=> Gla protein precursor + Phylloquinol + CO2 + Oxygen (R05144, EC 4.1.1.90). Catalysed by vitamin K-dependent gamma-carboxylase: ggcx (134332139).
Vitamin K1 epoxide => Phylloquinone. Phylloquinone + Oxidized dithiothreitol + H2O <=> Vitamin K1 epoxide + Dithiothreitol (R03511, EC 1.17.4.4). Catalysed by vitamin-K-epoxide reductase (warfarin-sensitive): vkorc1l1 (134303215), vkorc1 (134321645).
Phylloquinone => Phylloquinol. Phylloquinone + NADH + H+ <=> Phylloquinol + NAD+ (R03816, EC 1.6.5.2). Catalysed by NAD(P)H dehydrogenase (quinone): nqo1 (134331281).
Links 2-Polyprenyl-3-methyl-6-methoxy-1,4-benzoquinone and 2-Polyprenyl-3-methyl-5-hydroxy-6-methoxy-1,4-benzoquinone. 2-Polyprenyl-3-methyl-6-methoxy-1,4-benzoquinone + Reduced acceptor + Oxygen <=> 2-Polyprenyl-3-methyl-5-hydroxy-6-methoxy-1,4-benzoquinone + Acceptor + H2O (R08775, EC 1.14.13.-). Catalysed by 3-demethoxyubiquinol 3-hydroxylase: coq7.
Menaquinol => 2,3-Epoxymenaquinone. 2,3-Epoxymenaquinone + Gla protein + H2O <=> Menaquinol + Gla protein precursor + CO2 + Oxygen (R09991, EC 4.1.1.90). Catalysed by vitamin K-dependent gamma-carboxylase: ggcx.
2,3-Epoxymenaquinone => Menaquinone. 2,3-Epoxymenaquinone + Dithiothreitol <=> Menaquinone + Oxidized dithiothreitol + H2O (R09992, EC 1.17.4.4). Catalysed by vitamin-K-epoxide reductase (warfarin-sensitive): vkorc1l1, vkorc1.
Menaquinone => Menaquinol. Menaquinone + H+ + NADH <=> Menaquinol + NAD+ (R02964, EC 1.6.5.2). Catalysed by NAD(P)H dehydrogenase (quinone): nqo1.
L-Tyrosine => 3-(4-Hydroxyphenyl)pyruvate. L-Tyrosine + 2-Oxoglutarate <=> 3-(4-Hydroxyphenyl)pyruvate + L-Glutamate (R00734, EC 2.6.1.5). Catalysed by tyrosine aminotransferase: tat (134322872).
3-(4-Hydroxyphenyl)pyruvate => Homogentisate. 3-(4-Hydroxyphenyl)pyruvate + Oxygen <=> Homogentisate + CO2 (R02521, EC 1.13.11.27). Catalysed by 4-hydroxyphenylpyruvate dioxygenase: hpda (134303684), hpdb (134317489).
2-Hexaprenyl-3-methyl-5-hydroxy-6-methoxy-1,4-benzoquinone => Ubiquinone. 2-Hexaprenyl-3-methyl-5-hydroxy-6-methoxy-1,4-benzoquinone + S-Adenosyl-L-methionine <=> Ubiquinone-6 + S-Adenosyl-L-homocysteine (R02175, EC 2.1.1.64). Catalysed by polyprenyldihydroxybenzoate methyltransferase / 3-demethylubiquinol 3-O-methyltransferase: coq3.
S-Adenosyl-L-methionine + 3-Demethylubiquinone-9 <=> S-Adenosyl-L-homocysteine + Ubiquinone-9 (R07235, EC 2.1.1.64). Catalysed by polyprenyldihydroxybenzoate methyltransferase / 3-demethylubiquinol 3-O-methyltransferase: coq3.
2-Polyprenyl-6-methoxyphenol + Oxygen <=> 2-Polyprenyl-6-methoxy-1,4-benzoquinone + H2O (R08773, EC 1.14.13.-). Catalysed by 4-hydroxy-3-polyprenylbenzoate 5-hydroxylase / 2-methoxy-6-polyprenylphenol 4-hydroxylase: coq6.
2-Polyprenyl-6-methoxy-1,4-benzoquinone + S-Adenosyl-L-methionine <=> 2-Polyprenyl-3-methyl-6-methoxy-1,4-benzoquinone + S-Adenosyl-L-homocysteine (R08774). Catalysed by 2-methoxy-6-polyprenyl-1,4-benzoquinol methylase: coq5.

[Modules complete in this genome]
Ubiquinone biosynthesis, eukaryotes, 4-hydroxybenzoate + polyprenyl-PP => ubiquinone (M00128)
